EMBL GEMs Bosea vaviloviae Vaf18, a genome-scale metabolic model of Bosea vaviloviae Vaf18: subsystems with one or two reactions
The model file names no subsystems; reactions are grouped by the subsystem or pathway that their identifiers have in BiGG, VMH, KEGG or MetaCyc, so a group may be only a fragment of its pathway.

1. 3-oxoadipyl-CoA thiolase, EC 2.3.1.174
   Coenzyme A + 3-Oxoadipyl-CoA → Acetyl-CoA + Succinyl-CoA  (cytosol)
   Genes: WP_069688452.1 or WP_069689537.1
Subsystem: Benzoate degradation

1. Acetolactate decarboxylase, EC 4.1.1.5
   (S)-2-Acetolactate + H+ → CO2 + R Acetoin  (cytosol)
Subsystem: Carbohydrate Metabolism

1. [acyl-carrier-protein] phosphodiesterase, EC 3.1.4.14
   Acyl carrier protein + H2O → Apoprotein + H+ + Pantetheine 4'-phosphate  (cytosol)
   Genes: WP_069688830.1
Subsystem: Vitamins & Cofactor Biosynthesis

1. Acetyl-CoA synthase (propionate), EC 6.2.1.17
   ATP + Coenzyme A + Propionate (n-C3:0) → AMP + Propanoyl-CoA + Diphosphate  (cytosol)
   Genes: WP_069693003.1 or WP_069693025.1
2. (S)-Methylmalonate semialdehyde:NAD+ oxidoreductase (CoA-propanoylating), EC 1.2.1.27
   Coenzyme A + Nicotinamide adenine dinucleotide + (S)-Methylmalonate semialdehyde → CO2 + Nicotinamide adenine dinucleotide - reduced + Propanoyl-CoA  (cytosol)
Subsystem: Propanoate metabolism

1. 4 amino 5 hydroxymethyl 2 methylpyrimidine synthetase
   5-amino-1-(5-phospho-D-ribosyl)imidazole + H2O → 4-Amino-5-hydroxymethyl-2-methylpyrimidine + Glycolaldehyde + 0.5 O2 + Phosphate  (cytosol)
   Genes: WP_069689682.1
Subsystem: Coenzymes and prosthetic groups

1. Phosphoribosylaminoimidazole carboxylase  ATP dependent
   5-amino-1-(5-phospho-D-ribosyl)imidazole + ATP + CO2 + H2O → 5-amino-1-(5-phospho-D-ribosyl)imidazole-4-carboxylate + ADP + 2 H+ + Phosphate  (cytosol)
   Genes: WP_069693009.1 and WP_069693010.1
Subsystem: Purine metabolism (De novo)

1. Phosphoribosylaminoimidazole carboxylase, EC 4.1.1.21
   5-amino-1-(5-phospho-D-ribosyl)imidazole + CO2 ⇌ 5-amino-1-(5-phospho-D-ribosyl)imidazole-4-carboxylate + H+  (cytosol)
   Genes: WP_069693009.1 and WP_069693010.1
Subsystem: IMP Biosynthesis

1. D-alanine transaminase, EC 2.6.1.21
   2-Oxoglutarate + D-Alanine ⇌ D-Glutamate + Pyruvate  (cytosol)
   Genes: WP_069690394.1
Subsystem: Stickland Reaction

1. Alcohol dehydrogenase  glycerol  NADP, EC 1.1.1.72
   D-Glyceraldehyde + H+ + Nicotinamide adenine dinucleotide phosphate - reduced → Glycerol + Nicotinamide adenine dinucleotide phosphate  (cytosol)
   Genes: WP_069689140.1 or WP_069689278.1
2. D-Glyceraldehyde dehydrogenase, EC 1.2.1.3
   D-Glyceraldehyde + H2O + Nicotinamide adenine dinucleotide → (R)-Glycerate + 2 H+ + Nicotinamide adenine dinucleotide - reduced  (cytosol)
   Genes: WP_069689802.1
Subsystem: Glycerolipid metabolism

1. Peroxidase (multiple substrates), EC 1.11.1.7
   Hydrogen peroxide + Methanol → Formaldehyde + 2 H2O  (cytosol)
   Genes: WP_069689211.1
2. Aldehyde dehydrogenase  formaldehyde  NAD, EC 1.2.1.46
   Formaldehyde + H2O + Nicotinamide adenine dinucleotide → Formate + 2 H+ + Nicotinamide adenine dinucleotide - reduced  (cytosol)
   Genes: WP_069689802.1
Subsystem: Redox Metabolism

1. L-arginine transport via ABC system, EC 3.6.3.21
   ATP [cytosol] + H2O [cytosol] + L-Arginine [extracellular space] → ADP [cytosol] + L-Arginine [cytosol] + H+ [cytosol] + Phosphate [cytosol]
   Genes: WP_069689485.1 and WP_069693862.1 and WP_083269599.1
2. L-threonine transport via ABC system
   ATP [cytosol] + H2O [cytosol] + L-Threonine [extracellular space] → ADP [cytosol] + H+ [cytosol] + Phosphate [cytosol] + L-Threonine [cytosol]
   Genes: (WP_069689556.1 and WP_069689832.1 and WP_069692294.1 and WP_069693035.1 and WP_083269933.1) or (WP_069691043.1 and WP_069692293.1 and WP_069692294.1 and WP_069693218.1 and WP_083269487.1)
Subsystem: ATP-driven transport

1. Arginase, EC 3.5.3.1
   L-Arginine + H2O → Ornithine + Urea  (cytosol)
   Genes: WP_069694067.1
Subsystem: Urea cycle/amino group metabolism

1. Betaine-aldehyde dehydrogenase, EC 1.2.1.8
   Betaine aldehyde + H2O + Nicotinamide adenine dinucleotide phosphate → Glycine betaine + 2 H+ + Nicotinamide adenine dinucleotide phosphate - reduced  (cytosol)
   Genes: WP_069688619.1 or WP_069689765.1
2. CHOLINE-SULFATASE-RXN, EC 3.1.6.6
   H2O + Choline sulfate → Choline + H+ + Sulfate  (cytosol)
   Genes: WP_069691422.1
Subsystem: Alternate Carbon and Nitrogen source, Amines and Polyamines Metabolism

1. Catechol 2 3 dioxygenase, EC 1.13.11.2
   O2 + Catechol → 2-Hydroxymuconate semialdehyde  (cytosol)
2. 2 hydroxymuconic semi aldehyde, EC 3.7.1.9
   H2O + 2-Hydroxymuconate semialdehyde → Formate + 2 H+ + 2-Oxopent-4-enoate  (cytosol)
   Genes: WP_069690758.1
Subsystem: Aromatic Compounds Degradation, Toluene Pathway

1. Choline sulfate ABC transporter
   ATP [cytosol] + H2O [cytosol] + Choline sulfate [periplasm] → ADP [cytosol] + H+ [cytosol] + Phosphate [cytosol] + Choline sulfate [cytosol]
   Genes: (WP_069692063.1 and WP_069692064.1 and WP_069692065.1) or (WP_069692063.1 and WP_069692065.1 and WP_069692066.1)
2. Urea transport via ABC system (periplasm)
   ATP [cytosol] + H2O [cytosol] + Urea [periplasm] → ADP [cytosol] + H+ [cytosol] + Phosphate [cytosol] + Urea [cytosol]
   Genes: WP_069691751.1 and WP_069691752.1 and WP_069691754.1 and WP_069693840.1 and WP_069694038.1
Subsystem: Transport, ABC system

1. Cyanate transport via proton symport
   Cyanate [extracellular space] + H+ [extracellular space] → Cyanate [cytosol] + H+ [cytosol]
2. D-galactarte transport via proton symport, reversible
   D-Galactarate [extracellular space] + H+ [extracellular space] ⇌ D-Galactarate [cytosol] + H+ [cytosol]
Subsystem: Putative Transporters

1. Dihydroneopterin aldolase
   Dihydroneopterin → Glycolaldehyde + 2 Amino 4 hydroxy 6 hydroxymethyl 7 8 dihydropteridine  (cytosol)
   Genes: WP_083269722.1
2. Dihydropteroate synthase
   4-Aminobenzoate + 2 Amino 4 hydroxy 6 hydroxymethyl 7 8 dihydropteridine → Dihydropteroate + H2O  (cytosol)
   Genes: WP_069692911.1
Subsystem: Folate biosynthesis

1. 1,2-Dihydroxy-1,2-dihydrophenylacetyl-CoA Hydratase/Isomerase/Ketothiolase complex
   Coenzyme A + 2 H2O + 1,2-Dihydroxy-1,2-dihydrophenylacetyl-CoA → (3S)-3-Hydroxyadipyl-CoA + Acetyl-CoA + H+ + H2  (cytosol)
   Genes: WP_069689537.1 and WP_069693205.1 and WP_069694063.1
Subsystem: Phenylacetyl-CoA pathway

1. Dihydropyrimidinase (5,6-dihydrouracil), EC 3.5.2.2
   5,6-dihydrouracil + H2O → H+ + N-Carbamoyl-beta-alanine  (cytosol)
2. B-ureidopropionase, EC 3.5.1.6
   2 H+ + H2O + N-Carbamoyl-beta-alanine → Beta-Alanine + CO2 + Ammonium  (cytosol)
   Genes: WP_069689811.1
Subsystem: Pyrimidine catabolism

1. GTP cyclohydrolase II
   GTP + 3 H2O → Formate + 2 H+ + Diphosphate + 2 5 Diamino 6 hydroxy 4 5 phosphoribosylamino pyrimidine  (cytosol)
   Genes: WP_069692827.1 or WP_083269721.1
2. Diaminohydroxyphosphoribosylaminopyrimidine deaminase
   H+ + H2O + 2 5 Diamino 6 hydroxy 4 5 phosphoribosylamino pyrimidine → 5-Amino-6-(5'-phosphoribosylamino)uracil + Ammonium  (cytosol)
Subsystem: Riboflavin metabolism

1. Formate dehydrogenase, EC 1.2.1.2
   Formate + Nicotinamide adenine dinucleotide → CO2 + Nicotinamide adenine dinucleotide - reduced  (cytosol)
   Genes: WP_069691318.1 and WP_069693549.1
Subsystem: Methane metabolism

1. Formate Dehydrogenase(Ferredoxin dependent)
   CO2 + H+ + Ferredoxin (reduced form 4:2) → Formate + Ferredoxin (oxidized form 4:2)  (cytosol)
   Genes: WP_069690850.1
Subsystem: Wood Ljungadhl Pathway

1. Ferredoxin---NADP+ reductase, EC 1.18.1.2
   H+ + Nicotinamide adenine dinucleotide phosphate + 2 Reduced ferredoxin ⇌ Nicotinamide adenine dinucleotide phosphate - reduced + 2 Oxidized ferredoxin  (cytosol)
Subsystem: Photosynthesis

1. Glycine cleavage complex, EC 2.1.2.10
   5,6,7,8-Tetrahydrofolate + S Aminomethyldihydrolipoylprotein → 5,10-Methylenetetrahydrofolate + Ammonium + Dihydrolipolprotein  (cytosol)
   Genes: WP_069694121.1
Subsystem: One carbon pool by folate

1. Beta-glucuronidase (tryptophanyl)
   H2O + Tryptophanyl-beta-D-glucuronide → D-Glucuronate + H+ + L-Tryptophan  (cytosol)
2. Glucuronosyltransferase (tryptophanyl)
   L-Tryptophan + UDP-D-glucuronate ⇌ UDP + Tryptophanyl-beta-D-glucuronide  (cytosol)
Subsystem: Galactose metabolism

1. Glucan hydrolysis by beta-1,4- and beta-1,3 glucosidase
   3 H2O + Beta-1,3/1,4-glucan (Barley, n=4, Glc beta1->3,4 Glc) → 4 D-Glucose  (cytosol)
   Genes: WP_083269674.1
2. Glucan hydrolysis by beta-1,4- and beta-1,3 glucosidase
   5 H2O + Beta-1,3/1,4-glucan (Barley, n=6, Glc beta1->3,4 Glc) → 6 D-Glucose  (cytosol)
   Genes: WP_083269674.1
Subsystem: Glucan Metabolism

1. Glycolate dehydrogenase (NAD), EC 1.1.1.79
   Glyoxylate + H+ + Nicotinamide adenine dinucleotide - reduced → Glycolate + Nicotinamide adenine dinucleotide  (cytosol)
   Genes: WP_069688750.1 or WP_069688755.1 or WP_069689718.1 or WP_069691210.1
2. Glycolate dehydrogenase (NADP), EC 1.1.1.79
   Glyoxylate + H+ + Nicotinamide adenine dinucleotide phosphate - reduced → Glycolate + Nicotinamide adenine dinucleotide phosphate  (cytosol)
   Genes: WP_069688755.1 or WP_069689718.1 or WP_069691210.1
Subsystem: Glyoxylate Metabolism

1. Glyoxalase I; Ni-dependent, EC 4.4.1.5
   (R)-S-Lactoylglutathione ⇌ Reduced glutathione + Methylglyoxal  (cytosol)
   Genes: WP_069690466.1
Subsystem: Calvin cycle/Pentose phosphate pathway

1. Gnnuc, EC 3.2.2.8
   Guanosine + H2O → Guanine + D-Ribose  (cytosol)
   Genes: WP_069688364.1
Subsystem: Purine metabolism

1. Isocitrate dehydrogenase (NAD), EC 1.1.1.41
   Isocitrate + Nicotinamide adenine dinucleotide ⇌ 2-Oxoglutarate + CO2 + Nicotinamide adenine dinucleotide - reduced  (cytosol)
   Genes: WP_069694218.1
Subsystem: Citrate cycle (TCA cycle)

1. Laminaribiase
   H2O + Laminaribiose → 2 D-Glucose  (cytosol)
   Genes: WP_083269674.1
Subsystem: Laminarine Metabolism

1. 2C-methyl-D-erythritol 2,4 cyclodiphosphate dehydratase
   2-C-methyl-D-erythritol 2,4-cyclodiphosphate + Nicotinamide adenine dinucleotide phosphate - reduced → 1-hydroxy-2-methyl-2-(E)-butenyl 4-diphosphate + H2O + Nicotinamide adenine dinucleotide phosphate  (cytosol)
   Genes: WP_069688827.1
Subsystem: Terpenoid backbone biosynthesis

1. Myo Inositol 1 phosphate synthase, EC 5.5.1.4
   D-Glucose 6-phosphate → 1D-myo-Inositol 1-phosphate  (cytosol)
   Genes: WP_069688733.1 or WP_069689984.1
Subsystem: Inositol phosphate metabolism

1. Methylmalonate-semialdehyde dehydrogenase (propanol), EC 1.2.1.87
   Coenzyme A + Nicotinamide adenine dinucleotide + Propanal ⇌ H+ + Nicotinamide adenine dinucleotide - reduced + Propanoyl-CoA  (cytosol)
   Genes: WP_069689977.1
Subsystem: 1 2 Propanediol Catabolism

1. Methylmalonate-semialdehyde dehydrogenase (malonic semialdehyde), EC 1.2.1.27
   Coenzyme A + Malonate semialdehyde + Nicotinamide adenine dinucleotide → Acetyl-CoA + CO2 + Nicotinamide adenine dinucleotide - reduced  (cytosol)
   Genes: WP_069689977.1
Subsystem: Inositol Metabolism

1. Mannitol dehydrogenase (fructose), EC 1.1.1.67
   Nicotinamide adenine dinucleotide + D-Mannitol → D-Fructose + H+ + Nicotinamide adenine dinucleotide - reduced  (cytosol)
   Genes: WP_069693999.1
2. Mannitol dehydrogenase, EC 1.1.1.255
   Nicotinamide adenine dinucleotide + D-Mannitol ⇌ H+ + D-Mannose + Nicotinamide adenine dinucleotide - reduced  (cytosol)
   Genes: WP_069693999.1
Subsystem: Mannitol Metabolism

1. Ammomnium proton dissociation
   H+ + Ammonia ⇌ Ammonium  (cytosol)
   Genes: none (spontaneous)
Subsystem: Other

1. Nucleoside-triphosphatase (ATP), EC 3.6.4.9
   ATP + H2O → ADP + H+ + Phosphate  (cytosol)
   Genes: WP_069689679.1 or WP_069694026.1 or WP_083269133.1
2. ATP maintenance requirement, EC 3.6.1.15, 3.6.1.3, 3.6.1.5
   ATP + H2O → ADP + H+ + Phosphate  (cytosol)
   Genes: none (spontaneous)
Subsystem: Biomass and maintenance functions

1. 5-Oxoproline amidohydrolase (ATP-hydrolysing) (ir), EC 3.5.2.9
   ATP + 2 H2O + 5-Oxoproline → ADP + L-Glutamate + H+ + Phosphate  (cytosol)
   Genes: WP_069689467.1 or WP_069692740.1
Subsystem: Glutathione metabolism

1. Ornithine transport via ABC system, EC 3.6.3.21
   ATP [cytosol] + H2O [cytosol] + Ornithine [extracellular space] → ADP [cytosol] + H+ [cytosol] + Ornithine [cytosol] + Phosphate [cytosol]
   Genes: WP_069692877.1 and WP_069694156.1 and WP_069694373.1
Subsystem: ORN transport

1. Pyruvate dehydrogenase (lipoamide), EC 1.2.4.1
   H+ + Pyruvate + Lipoamide → CO2 + S-Acetyldihydrolipoamide  (cytosol)
   Genes: WP_069691544.1
2. Pyruvate dehydrogenase (dihydrolipoamide) reversible, EC 2.3.1.12
   Coenzyme A + S-Acetyldihydrolipoamide ⇌ Acetyl-CoA + Dihydrolipoamide  (cytosol)
Subsystem: Gluconeogenesis

1. Phenylacetyl-CoA oxygenase/reductase
   H2 + O2 + Phenylacetyl-CoA → 1,2-Dihydroxy-1,2-dihydrophenylacetyl-CoA  (cytosol)
   Genes: WP_069693208.1 and WP_069693209.1 and WP_069693210.1 and WP_069693211.1 and WP_083269926.1
Subsystem: Phenylalanine metabolism

1. Polyphosphate kinase
   ATP + Diphosphate → ADP + Inorganic triphosphate  (cytosol)
   Genes: WP_069691326.1 or WP_069691391.1
2. Polyphosphate kinase
   ATP + Phosphate → ADP + Diphosphate  (cytosol)
   Genes: WP_069691391.1
Subsystem: Respiration

1. Pyridoxine oxidase, EC 1.4.3.5
   O2 + Pyridoxine → Hydrogen peroxide + Pyridoxal  (cytosol)
   Genes: WP_069692918.1
Subsystem: Vitamin B6 metabolism

1. D sorbitol transport in via proton symport
   H+ [extracellular space] + D-Sorbitol [extracellular space] → H+ [cytosol] + D-Sorbitol [cytosol]
Subsystem: Secondary transporters

1. Serine-pyruvate aminotransferase, EC 2.6.1.51
   Pyruvate + L-Serine ⇌ L-Alanine + Hydroxypyruvate  (cytosol)
   Genes: WP_069691006.1
Subsystem: Alanine, aspartate and glutamate metabolism

1. Succinyl-coA reductase (NADPH), EC 1.2.1.76
   H+ + Nicotinamide adenine dinucleotide phosphate - reduced + Succinyl-CoA ⇌ Coenzyme A + Nicotinamide adenine dinucleotide phosphate + Succinic semialdehyde  (cytosol)
   Genes: WP_069690891.1
Subsystem: Oxidoreduction of electron transfer metabolites

1. Succinate transport via ABC system
   ATP [cytosol] + H2O [cytosol] + Succinate [extracellular space] → ADP [cytosol] + H+ [cytosol] + Phosphate [cytosol] + Succinate [cytosol]
   Genes: WP_083269022.1
Subsystem: SUCC transport

1. Sucrose transport in via ABC transport
   ATP [cytosol] + H2O [cytosol] + Sucrose [extracellular space] → ADP [cytosol] + H+ [cytosol] + Phosphate [cytosol] + Sucrose [cytosol]
Subsystem: SUC transport

1. Hydrogen peroxide reductase (thioredoxin), EC 1.11.1.16
   Hydrogen peroxide + Reduced thioredoxin → 2 H2O + Oxidized thioredoxin  (cytosol)
   Genes: (WP_069688878.1 and WP_069691509.1) or (WP_069689150.1 and WP_069691509.1)
Subsystem: Cofactor and Prosthetic Group Metabolism

1. Tryptophan transaminase, EC 2.6.1.27
   2-Oxoglutarate + L-Tryptophan ⇌ L-Glutamate + Indolepyruvate  (cytosol)
   Genes: WP_069688766.1 or WP_069689377.1 or WP_069691251.1 or WP_069691997.1
Subsystem: Tryptophan metabolism